Regulon: F511_07027 targets
Species: Dorcoceras hygrometricum
Database: PlantRegMap
Method: promoter scan with the factor's binding motif, no further support

Genes with the motif in their promoter (478):
F511_00408, F511_00495, F511_00729, F511_00787, F511_01110, F511_01144, F511_01506, F511_01546, F511_01814, F511_01946, F511_01958, F511_01997, F511_02142, F511_02147, F511_02476, F511_02589, F511_02591, F511_02656, F511_02670, F511_03059, F511_03100, F511_03103, F511_03372, F511_03425, F511_03540,
F511_03630, F511_03770, F511_03807, F511_03875, F511_03991, F511_04020, F511_04060, F511_04076, F511_04439, F511_04446, F511_04703, F511_04757, F511_04890, F511_05265, F511_05277, F511_05528, F511_05620, F511_05755, F511_05876, F511_05885, F511_05963, F511_06017, F511_06177, F511_06178, F511_06377,
F511_06480, F511_06570, F511_06609, F511_06616, F511_06634, F511_06696, F511_06779, F511_07110, F511_07221, F511_07229, F511_07248, F511_07543, F511_07552, F511_07553, F511_07633, F511_07849, F511_07851, F511_07880, F511_07932, F511_08209, F511_08236, F511_08258, F511_08322, F511_08360, F511_08411,
F511_08483, F511_08741, F511_08883, F511_08892, F511_09101, F511_09147, F511_09249, F511_09578, F511_09676, F511_09791, F511_09994, F511_10008, F511_10030, F511_10071, F511_10077, F511_10162, F511_10166, F511_10206, F511_10554, F511_10578, F511_10595, F511_10780, F511_10781, F511_10812, F511_10827,
F511_10828, F511_10879, F511_10897, F511_10916, F511_10937, F511_11061, F511_11128, F511_11328, F511_11347, F511_11565, F511_11634, F511_11651, F511_11718, F511_11743, F511_11752, F511_11807, F511_11865, F511_12028, F511_12053, F511_12058, F511_12181, F511_12312, F511_12485, F511_12557, F511_12651,
F511_12668, F511_12703, F511_12706, F511_12819, F511_12907, F511_12944, F511_12945, F511_12998, F511_13067, F511_13094, F511_13148, F511_13173, F511_13200, F511_13334, F511_13352, F511_13608, F511_13794, F511_13800, F511_13839, F511_13973, F511_14069, F511_14089, F511_14161, F511_14196, F511_14197,
F511_14517, F511_14771, F511_15001, F511_15240, F511_15352, F511_15718, F511_15720, F511_15755, F511_15802, F511_15835, F511_15892, F511_15930, F511_15944, F511_16104, F511_16105, F511_16180, F511_16230, F511_16325, F511_16494, F511_16577, F511_16792, F511_16990, F511_16991, F511_17161, F511_17209,
F511_17249, F511_17286, F511_17326, F511_17488, F511_17489, F511_17727, F511_17753, F511_17833, F511_18132, F511_18234, F511_18424, F511_18480, F511_18529, F511_18585, F511_18598, F511_18748, F511_18797, F511_18812, F511_19252, F511_19406, F511_19614, F511_19831, F511_19857, F511_20025, F511_20438,
F511_20530, F511_20574, F511_20575, F511_20653, F511_20679, F511_20680, F511_20929, F511_21051, F511_21064, F511_21111, F511_21302, F511_21350, F511_21645, F511_21734, F511_21828, F511_21873, F511_21920, F511_21954, F511_21974, F511_22204, F511_22345, F511_22486, F511_22591, F511_22614, F511_22673,
F511_22769, F511_22995, F511_23007, F511_23028, F511_23084, F511_23391, F511_23414, F511_23707, F511_23924, F511_24030, F511_24228, F511_24238, F511_24299, F511_24439, F511_24459, F511_24630, F511_24654, F511_24734, F511_24745, F511_24746, F511_24853, F511_24905, F511_24906, F511_25032, F511_25057,
F511_25088, F511_25268, F511_25269, F511_25512, F511_25604, F511_25654, F511_25749, F511_25768, F511_25838, F511_26085, F511_26119, F511_26227, F511_26372, F511_26812, F511_26823, F511_26948, F511_26949, F511_27002, F511_27084, F511_27182, F511_27253, F511_27360, F511_27403, F511_27427, F511_27514,
F511_27562, F511_27563, F511_27768, F511_27882, F511_27906, F511_27907, F511_27908, F511_28061, F511_28465, F511_28473, F511_28502, F511_28667, F511_28693, F511_28760, F511_28844, F511_28927, F511_29068, F511_29152, F511_29483, F511_29485, F511_29562, F511_29730, F511_29761, F511_29762, F511_29820,
F511_29882, F511_29886, F511_29940, F511_29941, F511_30114, F511_30120, F511_30122, F511_30139, F511_30147, F511_30247, F511_30262, F511_30279, F511_30316, F511_30433, F511_30435, F511_30535, F511_30615, F511_30623, F511_30688, F511_30774, F511_30831, F511_30832, F511_30963, F511_31050, F511_31327,
F511_31341, F511_31605, F511_31607, F511_31612, F511_31722, F511_31901, F511_32020, F511_32039, F511_32461, F511_32532, F511_32583, F511_32619, F511_32996, F511_33030, F511_33049, F511_33083, F511_33239, F511_33283, F511_33400, F511_33422, F511_33526, F511_33565, F511_33567, F511_33612, F511_33618,
F511_33623, F511_33820, F511_33998, F511_34020, F511_34032, F511_34133, F511_34152, F511_34200, F511_34246, F511_34282, F511_34351, F511_34357, F511_34359, F511_34370, F511_34392, F511_34395, F511_34475, F511_34502, F511_34568, F511_34588, F511_34606, F511_34655, F511_34721, F511_34765, F511_34766,
F511_34822, F511_34823, F511_34825, F511_34923, F511_35155, F511_35293, F511_35412, F511_35475, F511_35512, F511_35535, F511_35797, F511_36065, F511_36190, F511_36242, F511_36281, F511_36368, F511_36727, F511_36800, F511_36802, F511_36803, F511_36809, F511_36889, F511_37015, F511_37052, F511_37140,
F511_37322, F511_37391, F511_37594, F511_37661, F511_37680, F511_37682, F511_37683, F511_37784, F511_37860, F511_37900, F511_38017, F511_38056, F511_38074, F511_38125, F511_38161, F511_38246, F511_38306, F511_38307, F511_38433, F511_38829, F511_38961, F511_39017, F511_39116, F511_39302, F511_39415,
F511_39451, F511_39458, F511_39782, F511_39784, F511_39836, F511_39907, F511_39974, F511_40039, F511_40074, F511_40195, F511_40203, F511_40260, F511_40642, F511_40684, F511_41032, F511_41070, F511_41257, F511_41347, F511_41427, F511_41490, F511_41522, F511_41536, F511_41545, F511_41942, F511_42114,
F511_42415, F511_42468, F511_42610, F511_42632, F511_42804, F511_42806, F511_42829, F511_42889, F511_43310, F511_43423, F511_43440, F511_43441, F511_43630, F511_43715, F511_43736, F511_43920, F511_44020, F511_44022, F511_44039, F511_44120, F511_44734, F511_45122, F511_45661, F511_45709, F511_46244,
F511_46392, F511_46521, F511_47094
